# External stimuli response > pathogen > defense mechanisms > WRKY33-dependent plant immunity > WRKY33-activating protein (SIB)

Organism: Trifolium pratense
Source: MapMan bin assignment (PLAZA 5.0)

Genes assigned to this bin (3):
- TPR.G22516
- TPR.G31150
- TPR.G8953

Identifier: 26.9.3.3.2
Parent bin: External stimuli response > pathogen > defense mechanisms > WRKY33-dependent plant immunity
